# Streptococcus pneumoniae 2245STDY6106337

Carbohydrate-active enzymes of this genome, by CAZy family (locus or protein name [GenBank protein]).
Taxonomy ID: 1313
Lineage: cellular organisms; Bacteria; Bacillati; Bacillota; Bacilli; Lactobacillales; Streptococcaceae; Streptococcus
Glycoside Hydrolases (GH) in 39 proteins; GlycosylTransferases (GT) in 41 proteins; Polysaccharide Lyases (PL) in 2 proteins; Carbohydrate Esterases (CE) in 3 proteins; Carbohydrate-Binding Modules (CBM) in 17 proteins

GH1 (5): SAMEA3390054_00707 (BglA) (fragment) [VFI16191.1]; SAMEA3390054_00301 (Gmud_1) [VFI15285.1]; SAMEA3390054_01932 (Gmud_2) [VFI22232.1]; SAMEA3390054_01128 (LacG) [VFI17424.1]; SAMEA3390054_00570 (BglH) [VFI15811.1]
GH2+CBM71+CBM71 (1): SAMEA3390054_00630 (LacZ) [VFI15971.1]
GH13 (5): SAMEA3390054_00362 (DexB) [VFI15406.1]; SAMEA3390054_01783 (TreC) [VFI21292.1]; SAMEA3390054_01266 (AmyS) [VFI17828.1]; SAMEA3390054_01795 (GtfA) [VFI21376.1]; SAMEA3390054_01002 (NplT) (fragment) [VFI17057.1]
GH20 (1): SAMEA3390054_02061 [VFI23048.1]
GH20+GH20 (1): SAMEA3390054_00105 (Strh_1) [VFI14896.1]
GH23 (1): SAMEA3390054_00980 [VFI16991.1]
GH25 (2): SAMEA3390054_01491 (LytC) [VFI19005.1]; SAMEA3390054_00942 [VFI16885.1]
GH29 (1): SAMEA3390054_02066 [VFI23080.1]
GH31 (1): SAMEA3390054_00334 (YicI) [VFI15350.1]
GH32 (2): SAMEA3390054_01625 (ScrB) [VFI20064.1]; SAMEA3390054_01705 (SacA) [VFI20689.1]
GH35 (1): SAMEA3390054_00107 (BgaC) [VFI14900.1]
GH36 (1): SAMEA3390054_01800 (AgaN) [VFI21412.1]
GH38 (1): SAMEA3390054_02063 (MngB) [VFI23062.1]
GH73 (1): SAMEA3390054_00921 (Lytb_3) [VFI16823.1]
GH77 (1): SAMEA3390054_02027 (MalM) [VFI22817.1]
GH85+CBM32 (1): SAMEA3390054_00500 (Strh_2) [VFI15673.1]
GH88 (1): SAMEA3390054_00343 (UgL) [VFI15368.1]
GH92 (1): SAMEA3390054_02065 [VFI23074.1]
GH95 (2): SAMEA3390054_02077 [VFI23155.1]; SAMEA3390054_01559 [VFI19540.1]
GH98+CBM47+CBM47+CBM47 (1): SAMEA3390054_02076 [VFI23148.1]
GH101+CBM32 (1): SAMEA3390054_00385 [VFI15453.1]
GH125 (1): SAMEA3390054_02064 [VFI23067.1]
GT2 (12): SAMEA3390054_01676 (Hyad_2) (fragment) [VFI20476.1]; SAMEA3390054_00124 (fragment) [VFI14934.1]; SAMEA3390054_01667 (Kfoc_3) (fragment) [VFI20402.1]; SAMEA3390054_00123 (fragment) [VFI14932.1]; SAMEA3390054_01675 (fragment) [VFI20468.1]; SAMEA3390054_00143 (PgaC) [VFI14972.1]; SAMEA3390054_01666 (fragment) [VFI20394.1]; SAMEA3390054_01519 (GtrB) [VFI19221.1]; SAMEA3390054_01674 (fragment) [VFI20460.1]; SAMEA3390054_01250 (Hyad_1) [VFI17780.1]; SAMEA3390054_00184 (Kfoc_1) [VFI15054.1]; SAMEA3390054_00376 (Kfoc_2) [VFI15435.1]
GT2+GT8 (1): SAMEA3390054_01678 (Gspa_7) [VFI20492.1]
GT4 (6): SAMEA3390054_00183 (MshA) [VFI15052.1]; SAMEA3390054_00374 (fragment) [VFI15431.1]; SAMEA3390054_01039 (CpoA) [VFI17162.1]; SAMEA3390054_01040 (MgtA) [VFI17165.1]; SAMEA3390054_01251 (CotsA) [VFI17783.1]; SAMEA3390054_01660 (TagE) [VFI20349.1]
GT5 (1): SAMEA3390054_01086 (GlgA) [VFI17299.1]
GT8 (7): SAMEA3390054_01672 (Gspa_5) [VFI20443.1]; SAMEA3390054_00373 (Gspa_1) (fragment) [VFI15429.1]; SAMEA3390054_01669 (Gspa_3) [VFI20419.1]; SAMEA3390054_01668 (Gspa_2) [VFI20411.1]; SAMEA3390054_01673 (Gspa_6) [VFI20451.1]; SAMEA3390054_01659 [VFI20341.1]; SAMEA3390054_01677 (EpsH) (fragment) [VFI20484.1]
GT8+GT101 (1): SAMEA3390054_01670 (Gspa_4) [VFI20427.1]
GT28 (1): SAMEA3390054_00668 (MurG) [VFI16086.1]
GT35 (1): SAMEA3390054_02026 (Glgp-2) [VFI22809.1]
GT51 (3): SAMEA3390054_00386 (Pbp1A) [VFI15455.1]; SAMEA3390054_02019 (Pbp1B) [VFI22754.1]; SAMEA3390054_01923 (Pbp2A) [VFI22171.1]
GT113 (1): SAMEA3390054_01671 [VFI20435.1]
GT119 (2): SAMEA3390054_01030 (FtsW) [VFI17138.1]; SAMEA3390054_00770 (RodA) [VFI16380.1]
GT121 (1): SAMEA3390054_01794 [VFI21369.1]
GT131 (1): SAMEA3390054_00377 [VFI15437.1]
GTnc (1): SAMEA3390054_00866 [VFI16661.1]
PL12 (1): SAMEA3390054_00348 [VFI15378.1]
CE4 (1): SAMEA3390054_01349 (PgdA) [VFI18080.1]
CE7 (1): SAMEA3390054_01598 (CaH) [VFI19846.1]
CE9 (1): SAMEA3390054_01966 (NagA) [VFI22468.1]
CBM34+GH13 (1): SAMEA3390054_01001 (BbmA) (fragment) [VFI17054.1]
CBM40+GH33 (1): neuraminidase (Nana_2) [VFI19835.1]
CBM40+GH33+GH33 (1): SAMEA3390054_01590 (NanB) [VFI19788.1]
CBM41+CBM41+CBM48+GH13 (1): SAMEA3390054_00304 (Pula_1) [VFI15291.1]
CBM41+CBM48+GH13 (1): SAMEA3390054_01081 (Pula_2) [VFI17284.1]
CBM47 (2): SAMEA3390054_00790 (FlaR) (fragment) [VFI16440.1]; SAMEA3390054_00791 (Ply_1) (fragment) [VFI16443.1]
CBM48+GH13 (1): SAMEA3390054_01083 (GlgB) [VFI17290.1]
CBM50 (2): SAMEA3390054_01975 [VFI22528.1]; SAMEA3390054_00149 (XlyA) [VFI14984.1]
CBM70+PL8 (1): SAMEA3390054_00336 [VFI15354.1]